AGORA2 Yersinia rohdei ATCC 43380: Cholesterol metabolism
Organism: Yersinia rohdei ATCC 43380
4 reactions and 3 genes.

- Dimethylallyl diphosphate + Isopentenyl diphosphate -> Geranyl diphosphate + Diphosphate in the cytosol. Dimethylallyltranstransferase (EC 2.5.1.1), encoded by unknown gene and g.2092.peg.2783 and (g.2092.peg.2783 or g.2092.peg.3662) and g.2092.peg.2783.
- Geranyl diphosphate + Isopentenyl diphosphate -> Farnesyl diphosphate + Diphosphate in the cytosol. Geranyltranstransferase (EC 2.5.1.10), encoded by (unknown gene and g.2092.peg.2783 and g.2092.peg.2783 and (g.2092.peg.3662 or g.2092.peg.2783)) or g.2092.peg.2783.
- Farnesyl diphosphate + Isopentenyl diphosphate -> 2-trans,6-trans,10-trans-geranylgeranyl diphosphate(3-) + Diphosphate in the cytosol. Farnesyltranstransferase (EC 2.5.1.29), encoded by g.2092.peg.2783 or g.2092.peg.3662.
- Farnesyl diphosphate + Isopentenyl diphosphate -> Diphosphate + trans,trans,cis-Geranylgeranyl diphosphate in the cytosol. Farnesyltranstransferase (Trans, Trans, Cis-Geranylgeranyl Diphosphate-Generating) (EC 2.5.1.-), encoded by g.2092.peg.1791.